Glycine, serine, alanine, and threonine metabolism in Dorea longicatena ERR1204063
Subsystem of AGORA2 Dorea longicatena ERR1204063, a genome-scale metabolic model of Dorea longicatena ERR1204063, version 2.01. It holds 17 reactions and 21 genes.

1. aspartate kinase, irreversible (ASPKi)
   L-aspartate + ATP → 4-Phospho-L-aspartate + ADP  (cytosol)
   Genes: ERR1204063.contigs.RAST.CDS.2269 or ERR1204063.contigs.RAST.CDS.2171

2. aspartate-semialdehyde dehydrogenase (ASAD), EC 1.2.1.11
   L-Aspartate 4-semialdehyde + Nicotinamide adenine dinucleotide phosphate + hydrogenphosphate ⇌ 4-Phospho-L-aspartate + proton + Nicotinamide adenine dinucleotide phosphate - reduced  (cytosol)
   Genes: ERR1204063.contigs.RAST.CDS.2455
   MetaNetX MNXR832

3. homoserine dehydrogenase (NADH) (HSDx), EC 1.1.1.3
   L-homoserine + Nicotinamide adenine dinucleotide ⇌ L-Aspartate 4-semialdehyde + proton + Nicotinamide adenine dinucleotide - reduced  (cytosol)
   Genes: ERR1204063.contigs.RAST.CDS.2170 or ERR1204063.contigs.RAST.CDS.555
   MetaNetX MNXR3044

4. homoserine dehydrogenase (NADPH) (HSDy), EC 1.1.1.3
   L-homoserine + Nicotinamide adenine dinucleotide phosphate ⇌ L-Aspartate 4-semialdehyde + proton + Nicotinamide adenine dinucleotide phosphate - reduced  (cytosol)
   Genes: ERR1204063.contigs.RAST.CDS.2170 or ERR1204063.contigs.RAST.CDS.555
   MetaNetX MNXR3045

5. homoserine kinase (HSK), EC 2.7.1.39
   ATP + L-homoserine → ADP + proton + O-phosphonato-L-homoserine(2-)  (cytosol)
   Genes: ERR1204063.contigs.RAST.CDS.325
   Rhea 13988; KEGG R01771; MetaNetX MNXR100737

6. Threonine Synthase (THRS), EC 4.2.3.1
   Water + O-phosphonato-L-homoserine(2-) → hydrogenphosphate + L-threonine  (cytosol)
   Genes: ERR1204063.contigs.RAST.CDS.2093
   KEGG R01466; MetaNetX MNXR104846

7. Threonine aldolase (THRAi)
   L-threonine → Acetaldehyde + Glycine  (cytosol)
   Genes: ERR1204063.contigs.RAST.CDS.1009

8. glycine-cleavage complex (GCCa), EC 1.4.4.2
   Glycine + proton + Lipoylprotein → S-Aminomethyldihydrolipoylprotein + Carbon dioxide  (cytosol)
   Genes: ERR1204063.contigs.RAST.CDS.145 or ERR1204063.contigs.RAST.CDS.146
   MetaNetX MNXR55549

9. glycine cleavage complex (GCCb), EC 2.1.2.10
   S-Aminomethyldihydrolipoylprotein + 5,6,7,8-Tetrahydrofolate → Dihydrolipolprotein + 5,10-Methylenetetrahydrofolate + Ammonium  (cytosol)
   Genes: ERR1204063.contigs.RAST.CDS.147 and ERR1204063.contigs.RAST.CDS.148
   MetaNetX MNXR82977

10. glycine-cleavage complex (GCCc), EC 1.8.1.4
   Dihydrolipolprotein + Nicotinamide adenine dinucleotide → proton + Lipoylprotein + Nicotinamide adenine dinucleotide - reduced  (cytosol)
   Genes: ERR1204063.contigs.RAST.CDS.143 or (unknown gene and ERR1204063.contigs.RAST.CDS.147) or (ERR1204063.contigs.RAST.CDS.146 and ERR1204063.contigs.RAST.CDS.145 and ERR1204063.contigs.RAST.CDS.147)
   MetaNetX MNXR2572

11. Glycine Hydroxymethyltransferase, Reversible (GHMT2r), EC 2.1.2.1
   L-serine + 5,6,7,8-Tetrahydrofolate ⇌ Glycine + Water + 5,10-Methylenetetrahydrofolate  (cytosol)
   Genes: ERR1204063.contigs.RAST.CDS.1264 or ERR1204063.contigs.RAST.CDS.149
   Rhea 15484; KEGG R00945; MetaNetX MNXR100142

12. glycine C-acetyltransferase (GLYAT), EC 2.3.1.29
   Acetyl-CoA + Glycine ⇌ L-2-amino-3-oxobutanoic acid + Coenzyme A  (cytosol)
   Genes: ERR1204063.contigs.RAST.CDS.1210
   MetaNetX MNXR69171

13. L-threonine dehydrogenase (THRD), EC 1.1.1.103
   Nicotinamide adenine dinucleotide + L-threonine → L-2-amino-3-oxobutanoic acid + proton + Nicotinamide adenine dinucleotide - reduced  (cytosol)
   Genes: ERR1204063.contigs.RAST.CDS.1211
   MetaNetX MNXR69968

14. L-Threonine Deaminase (THRD_L), EC 4.3.1.19
   L-threonine → 2-Oxobutanoate + Ammonium  (cytosol)
   Genes: ERR1204063.contigs.RAST.CDS.92
   KEGG R00996; MetaNetX MNXR104714

15. 3-Phospho-D-glycerateNAD+ 2-oxidoreductase (PGCDr), EC 1.1.1.95
   3-Phospho-D-glycerate + Nicotinamide adenine dinucleotide ⇌ 3-phosphonatooxypyruvate(3-) + proton + Nicotinamide adenine dinucleotide - reduced  (cytosol)
   Genes: ERR1204063.contigs.RAST.CDS.318 or ERR1204063.contigs.RAST.CDS.1390
   MetaNetX MNXR4184

16. Phosphoserine Transaminase (PSERT), EC 2.6.1.52
   3-phosphonatooxypyruvate(3-) + L-glutamate → 2-Oxoglutarate + O-Phospho-L-serine  (cytosol)
   Genes: ERR1204063.contigs.RAST.CDS.1391
   Rhea 14332; KEGG R04173; MetaNetX MNXR103225

17. Phosphoserine Phosphatase (L-Serine) (PSP_L), EC 3.1.3.3
   Water + O-Phospho-L-serine → hydrogenphosphate + L-serine  (cytosol)
   Genes: ERR1204063.contigs.RAST.CDS.325
   Rhea 21211; KEGG R00582; MetaNetX MNXR103260